# Caprolactam degradation - Pseudomonas trivialis
KEGG pathway ptv00930
Organism: Pseudomonas trivialis (Prokaryotes > Bacteria > other Gammaproteobacteria > Pseudomonas)
Derived from the reference map by orthology, which does not show that the pathway is active here.
Class: Metabolism > Xenobiotics biodegradation and metabolism

Reactions
- epsilon-Caprolactone => 6-Hydroxyhexanoic acid. epsilon-Caprolactone + H2O <=> 6-Hydroxyhexanoic acid (R03751, EC 3.1.1.17). Catalysed by gluconolactonase: AA957_27760.
- 5-Carboxy-2-pentenoyl-CoA => (3S)-3-Hydroxyadipyl-CoA. 5-Carboxy-2-pentenoyl-CoA + H2O <=> (3S)-3-Hydroxyadipyl-CoA (R06942, EC 4.2.1.17). Catalysed by enoyl-CoA hydratase: AA957_29260; 3-hydroxyacyl-CoA dehydrogenase / enoyl-CoA hydratase / 3-hydroxybutyryl-CoA epimerase: AA957_21550; 3-hydroxyacyl-CoA dehydrogenase / enoyl-CoA hydratase / 3-hydroxybutyryl-CoA epimerase / enoyl-CoA isomerase: fadB (AA957_06345).
- (3S)-3-Hydroxyadipyl-CoA => 3-Oxoadipyl-CoA. (3S)-3-Hydroxyadipyl-CoA + NAD+ <=> 3-Oxoadipyl-CoA + NADH + H+ (R06941, EC 1.1.1.35). Catalysed by 3-hydroxyacyl-CoA dehydrogenase / enoyl-CoA hydratase / 3-hydroxybutyryl-CoA epimerase: AA957_21550; 3-hydroxyacyl-CoA dehydrogenase / enoyl-CoA hydratase / 3-hydroxybutyryl-CoA epimerase / enoyl-CoA isomerase: fadB.
- Cyclohexyl isocyanide => N-Cyclohexylformamide. N-Cyclohexylformamide <=> Cyclohexyl isocyanide + H2O (R05771, EC 4.2.1.103). Catalysed by cyclohexyl-isocyanide hydratase: AA957_04435.
- Cyclohexane => Cyclohexanol. Cyclohexane + Oxygen + NADH + H+ <=> Cyclohexanol + NAD+ + H2O (R06945, EC 1.14.15.3). Catalysed by alkane 1-monooxygenase: AA957_27445.
